Sphingolipid signaling pathway - Sciurus carolinensis (gray squirrel)
KEGG pathway ncar04071
Organism: Sciurus carolinensis (gray squirrel) (Eukaryotes > Animals > Mammals > Rodents)
Genes are placed on KEGG's reference pathway by orthology. The organism may not use every step.
Class: Environmental Information Processing > Signal transduction

Sphingomyelin (SM) and its metabolic products are now known to have second messenger functions in a variety of cellular signaling pathways. Particularly, the sphingolipid metabolites, ceramide (Cer) and sphingosine-1-phosphate (S1P), have emerged as a new class of potent bioactive molecules. Ceramide can be generated de novo or by hydrolysis of membrane sphingomyelin by sphingomyelinase (SMase). Ceramide is subsequently metabolized by ceramidase to generate sphingosine (Sph) which in turn produces S1P through phosphorylation by sphingosine kinases 1 and 2 (SphK1, 2). Both ceramide and S1P regulate cellular responses to stress, with generally opposing effects. S1P functions as a growth and survival factor, acting as a ligand for a family of G protein-coupled receptors, whereas ceramide activates intrinsic and extrinsic apoptotic pathways through receptor-independent mechanisms.

[Interactions and regulation (reference wiring, genes placed by orthology)]
  Tnf activates Tnfrsf1a.
  Tnfrsf1a activates Nsmaf and Tradd.
  Tradd activates Traf2.
  Traf2 indirectly activates Sphk1/Sphk2.
  Nsmaf activates Smpd2.
  Peroxynitrite indirectly activates Smpd1.
  Adenosine activates Adora1/Bdkrb2/Oprd1.
  Adora1/Bdkrb2/Oprd1 activates Gnai2/Gnai3/Gnai1.
  Gnai2/Gnai3/Gnai1 activates Plcb1 group (Plcb1, Plcb3, Plcb2, Plcb4).
  Plcb1 group indirectly activates Prkce.
  Prkce activates Sphk1/Sphk2.
  Fcer1a/Ms4a2/Fcer1g binds Fyn.
  Fyn activates Gab2/124973074 [GAB2].
  Gab2/124973074 [GAB2] activates Pik3cb group (Pik3cb, Pik3ca, Pik3cd, Pik3r1, Pik3r2).
  Pik3cb group activates Phosphatidylinositol-3,4,5-trisphosphate.
  Phosphatidylinositol-3,4,5-trisphosphate activates Pld1/Pld2.
  Pld1/Pld2 activates Sphk1/Sphk2.
  N-Acylsphingosine activates Ctsd, Map3k5, Prkcz and Ppp2ca group (Ppp2ca, Ppp2cb, Ppp2r1b, Ppp2r1a, Ppp2r2b, Ppp2r2c, Ppp2r2d, Ppp2r2a, Ppp2r3a, Ppp2r3c, Ppp2r3b, Ppp2r5b, Ppp2r5d, Ppp2r5c, Ppp2r5a, Ppp2r5e, 124962449 [PPP2R3], 124973978 [PPP2R5]).
  Map3k5 activates Mapk9/Mapk10/Mapk8 and Mapk14 group (Mapk14, Mapk13, Mapk12, Mapk11, 124978202 [P38]).
  Mapk14 group indirectly activates Bax.
  Mapk14 group inhibits Akt3/Akt1/Akt2.
  Akt3/Akt1/Akt2 activates Bcl2.
  Bcl2 binds Tp53.
  Mapk9/Mapk10/Mapk8 indirectly activates Bax.
  Ctsd indirectly activates Bid.
  Bid activates Bax.
  Prkcz inhibits Akt3/Akt1/Akt2.
  Ppp2ca group inhibits Akt3/Akt1/Akt2 and Bcl2 by dephosphorylation.
  Kng1 activates Adora1/Bdkrb2/Oprd1.
  Mapk1/Mapk3 activates Sphk1/Sphk2.
  Sphingosine 1-phosphate activates S1pr1, S1pr2, S1pr3, S1pr4 and S1pr5.
  S1pr2 activates Gnai2/Gnai3/Gnai1, Gnaq and Gna13/124970276 [GNA12]/124973058 [GNA13].
  Gnai2/Gnai3/Gnai1 activates Hras group (Hras, Kras, Nras, 124991017 [KRAS]) and Pik3cb group.
  Hras group activates Raf1.
  Raf1 activates Map2k1/Map2k2 by phosphorylation.
  Map2k1/Map2k2 activates Mapk1/Mapk3 by phosphorylation.
  Pik3cb group activates Rac1 group (Rac1, Rac2, Rac3, 124971456 [RAC1]).
  Phosphatidylinositol-3,4,5-trisphosphate activates Pdpk1.
  Pdpk1 activates Akt3/Akt1/Akt2.
  Akt3/Akt1/Akt2 activates Nos3 by phosphorylation.
  Nos3 activates Nitric oxide.
  Plcb1 group activates D-myo-Inositol 1,4,5-trisphosphate and Diacylglycerol.
  Diacylglycerol activates Prkca/Prkcb/Prkcg.
  Gnaq activates Plcb1 group.
  Gna13/124970276 [GNA12]/124973058 [GNA13] activates Rhoa/124989136 [RHOA]/124976920 [RHOA].
  Rhoa/124989136 [RHOA]/124976920 [RHOA] activates Rock1/Rock2.
  Rock1/Rock2 activates Pten and Nfkb1/Rela.
  S1pr1 activates Gnai2/Gnai3/Gnai1.
  S1pr5 activates Gnai2/Gnai3/Gnai1 and Gna13/124970276 [GNA12]/124973058 [GNA13].
  S1pr3 activates Gnai2/Gnai3/Gnai1, Gnaq and Gna13/124970276 [GNA12]/124973058 [GNA13].
  S1pr4 activates Gnai2/Gnai3/Gnai1 and Gna13/124970276 [GNA12]/124973058 [GNA13].

[Genes]
  Sptlc3 (124977827): serine palmitoyltransferase 3 [K00654; EC 2.3.1.50]
  Sptlc1 (124965682): serine palmitoyltransferase 1 [K00654; EC 2.3.1.50]
  Sptlc2 (124976634): serine palmitoyltransferase 2 [K00654; EC 2.3.1.50]
  Sptssa (124977911): serine palmitoyltransferase small subunit A [K26384]
  Sptssb (124992412): serine palmitoyltransferase small subunit B [K26384]
  124963637: serine palmitoyltransferase small subunit A-like [K26384]
  124990940: serine palmitoyltransferase small subunit A-like [K26384]
  Cers1 (124969610): ceramide synthase 1 isoform X1 [K04710; EC 2.3.1.299]
  Cers2 (124959721): ceramide synthase 2 isoform X1 [K24621; EC 2.3.1.297]
  Cers4 (124969450): ceramide synthase 4-like [K24621; EC 2.3.1.297]
  Cers3 (124976987): ceramide synthase 3 [K24622; EC 2.3.1.297, 2.3.1.298]
  Cers6 (124980060): ceramide synthase 6 isoform X1 [K23727; EC 2.3.1.291]
  Cers5 (124983009): LOW QUALITY PROTEIN: ceramide synthase 5-like [K23727; EC 2.3.1.291]
  Degs2 (124976771): sphingolipid delta(4)-desaturase/C4-monooxygenase DES2 isoform X1 [K04712; EC 1.14.19.17, 1.14.18.5]
  Degs1 (124961704): sphingolipid delta(4)-desaturase DES1 [K04712; EC 1.14.19.17, 1.14.18.5]
  124961857: LOW QUALITY PROTEIN: sphingolipid delta(4)-desaturase DES1-like [K04712; EC 1.14.19.17, 1.14.18.5]
  Smpd1 (124958684): sphingomyelin phosphodiesterase [K12350; EC 3.1.4.12]
  Sgms2 (124994521): phosphatidylcholine:ceramide cholinephosphotransferase 2 isoform X1 [K04714; EC 2.7.8.27, 2.7.8.48, 3.1.4.62]
  Sgms1 (124984606): phosphatidylcholine:ceramide cholinephosphotransferase 1 [K04714; EC 2.7.8.27, 2.7.8.48, 3.1.4.62]
  Tnf (124988890): tumor necrosis factor superfamily, member 2 [K03156]
  Tnfrsf1a (124984003): tumor necrosis factor receptor superfamily member 1A-like [K03158]
  Nsmaf (124958299): protein FAN isoform X1 [K18953]
  Smpd2 (124988884): sphingomyelin phosphodiesterase 2-like [K12351; EC 3.1.4.12]
  Asah1 (124983780): acid ceramidase isoform X1 [K12348; EC 3.5.1.23]
  Asah2 (124984417): putative neutral ceramidase C [K12349; EC 3.5.1.23]
  Acer1 (124969506): alkaline ceramidase 1 isoform X1 [K01441; EC 3.5.1.23]
  Acer2 (124964906): alkaline ceramidase 2 isoform X1 [K01441; EC 3.5.1.23]
  Tradd (124966312): tumor necrosis factor receptor type 1-associated DEATH domain protein [K03171]
  Traf2 (124964641): TNF receptor-associated factor 2 isoform X1 [K03173; EC 2.3.2.27]
  Ctsd (124960311): cathepsin D [K01379; EC 3.4.23.5]
  Bid (124982226): BH3-interacting domain death agonist-like isoform X1 [K04726]
  Bax (124966672): apoptosis regulator BAX [K02159]
  Map3k5 (124988565): mitogen-activated protein kinase kinase kinase 5 isoform X1 [K04426; EC 2.7.11.25]
  Mapk9 (124986765): mitogen-activated protein kinase 9 isoform X1 [K04440; EC 2.7.11.24]
  Mapk10 (124994121): mitogen-activated protein kinase 10 isoform X1 [K04440; EC 2.7.11.24]
  Mapk8 (124984745): mitogen-activated protein kinase 8 isoform X1 [K04440; EC 2.7.11.24]
  Mapk14 (124988515): mitogen-activated protein kinase 14 isoform X1 [K04441; EC 2.7.11.24]
  Mapk13 (124989076): mitogen-activated protein kinase 13 [K04441; EC 2.7.11.24]
  124978202: mitogen-activated protein kinase 14-like isoform X1 [K04441; EC 2.7.11.24]
  Mapk12 (124982485): mitogen-activated protein kinase 12 isoform X1 [K04441; EC 2.7.11.24]
  Mapk11 (124982486): LOW QUALITY PROTEIN: mitogen-activated protein kinase 11-like [K04441; EC 2.7.11.24]
  Prkcz (124983581): protein kinase C zeta type isoform X1 [K18952; EC 2.7.11.13]
  Akt3 (124962260): LOW QUALITY PROTEIN: RAC-gamma serine/threonine-protein kinase-like [K04456; EC 2.7.11.1]
  Akt1 (124976076): RAC-alpha serine/threonine-protein kinase [K04456; EC 2.7.11.1]
  Akt2 (124966582): RAC-beta serine/threonine-protein kinase [K04456; EC 2.7.11.1]
  Bcl2 (124965545): apoptosis regulator Bcl-2 [K02161]
  Ppp2ca (124987135): serine/threonine-protein phosphatase 2A catalytic subunit alpha isoform [K04382; EC 3.1.3.16]
  Ppp2cb (124983945): serine/threonine-protein phosphatase 2A catalytic subunit beta isoform [K04382; EC 3.1.3.16]
  Ppp2r1b (124958287): serine/threonine-protein phosphatase 2A 65 kDa regulatory subunit A beta isoform isoform X1 [K03456]
  Ppp2r1a (124967003): serine/threonine-protein phosphatase 2A 65 kDa regulatory subunit A alpha isoform [K03456]
  Ppp2r2b (124986762): serine/threonine-protein phosphatase 2A 55 kDa regulatory subunit B beta isoform isoform X1 [K04354]
  Ppp2r2c (124994837): serine/threonine-protein phosphatase 2A 55 kDa regulatory subunit B gamma isoform isoform X1 [K04354]
  Ppp2r2d (124984746): serine/threonine-protein phosphatase 2A 55 kDa regulatory subunit B delta isoform isoform X1 [K04354]
  Ppp2r2a (124982397): serine/threonine-protein phosphatase 2A 55 kDa regulatory subunit B alpha isoform isoform X1 [K04354]
  Ppp2r3a (124993238): serine/threonine-protein phosphatase 2A regulatory subunit B'' subunit alpha isoform X1 [K11583]
  Ppp2r3c (124977718): serine/threonine-protein phosphatase 2A regulatory subunit B'' subunit gamma isoform X1 [K11583]
  124962449: serine/threonine-protein phosphatase 2A regulatory subunit B'' subunit gamma-like [K11583]
  Ppp2r3b (124975681): serine/threonine-protein phosphatase 2A regulatory subunit B'' subunit beta isoform X1 [K11583]
  Ppp2r5b (124958310): serine/threonine-protein phosphatase 2A 56 kDa regulatory subunit beta isoform [K11584]
  Ppp2r5d (124988657): serine/threonine-protein phosphatase 2A 56 kDa regulatory subunit delta isoform isoform X1 [K11584]
  Ppp2r5c (124976854): serine/threonine-protein phosphatase 2A 56 kDa regulatory subunit gamma isoform isoform X1 [K11584]
  Ppp2r5a (124961576): serine/threonine-protein phosphatase 2A 56 kDa regulatory subunit alpha isoform [K11584]
  124973978: LOW QUALITY PROTEIN: serine/threonine-protein phosphatase 2A 56 kDa regulatory subunit delta isoform-like [K11584]
  Ppp2r5e (124976126): serine/threonine-protein phosphatase 2A 56 kDa regulatory subunit epsilon isoform isoform X1 [K11584]
  Tp53 (124980281): cellular tumor antigen p53 [K04451]
  Fcer1a (124962110): high affinity immunoglobulin epsilon receptor subunit alpha-like isoform X1 [K08089]
  Ms4a2 (124959715): high affinity immunoglobulin epsilon receptor subunit beta-like [K08090]
  Fcer1g (124994061): high affinity immunoglobulin epsilon receptor subunit gamma [K07983]
  Fyn (124988460): tyrosine-protein kinase Fyn isoform X1 [K05703; EC 2.7.10.2]
  Gab2 (124960478): GRB2-associated-binding protein 2 isoform X1 [K08091]
  124973074: GRB2-associated-binding protein 2-like [K08091]
  Pik3cb (124993166): phosphatidylinositol 4,5-bisphosphate 3-kinase catalytic subunit beta isoform [K00922; EC 2.7.1.153]
  Pik3ca (124993330): phosphatidylinositol 4,5-bisphosphate 3-kinase catalytic subunit alpha isoform [K00922; EC 2.7.1.153]
  Pik3cd (124963509): phosphatidylinositol 4,5-bisphosphate 3-kinase catalytic subunit delta isoform isoform X1 [K00922; EC 2.7.1.153]
  Pik3r1 (124986648): phosphatidylinositol 3-kinase regulatory subunit alpha isoform X1 [K02649]
  Pik3r2 (124968815): phosphatidylinositol 3-kinase regulatory subunit beta [K02649]
  Pld1 (124992927): phospholipase D1 isoform X1 [K01115; EC 3.1.4.4]
  Pld2 (124980798): phospholipase D2 isoform X1 [K01115; EC 3.1.4.4]
  Sphk1 (124980283): sphingosine kinase 1 isoform X1 [K04718; EC 2.7.1.91]
  Sphk2 (124966668): sphingosine kinase 2 isoform X1 [K04718; EC 2.7.1.91]
  Kng1 (124993322): kininogen-1-like isoform X1 [K03898]
  Adora1 (124962441): adenosine receptor A1 isoform X1 [K04265]
  Bdkrb2 (124978184): bradykinin receptor B2 [K03916]
  Oprd1 (124981436): delta-type opioid receptor [K04213]
  Gnai2 (124992673): guanine nucleotide-binding protein G(i) subunit alpha-2 [K04630]
  Gnai3 (124988012): guanine nucleotide-binding protein G(i) subunit alpha-3 [K04630]
  Gnai1 (124991078): guanine nucleotide-binding protein G(i) subunit alpha-1 [K04630]
  Plcb1 (124976705): 1-phosphatidylinositol 4,5-bisphosphate phosphodiesterase beta-1 isoform X1 [K05858; EC 3.1.4.11]
  Plcb3 (124959812): 1-phosphatidylinositol 4,5-bisphosphate phosphodiesterase beta-3 isoform X1 [K05858; EC 3.1.4.11]
  Plcb2 (124977474): 1-phosphatidylinositol 4,5-bisphosphate phosphodiesterase beta-2 isoform X1 [K05858; EC 3.1.4.11]
  Plcb4 (124972679): 1-phosphatidylinositol 4,5-bisphosphate phosphodiesterase beta-4 isoform X1 [K05858; EC 3.1.4.11]
  Prkce (124962983): protein kinase C epsilon type isoform X1 [K18050; EC 2.7.11.13]
  Mapk1 (124990635): LOW QUALITY PROTEIN: mitogen-activated protein kinase 1-like [K04371; EC 2.7.11.24]
  Mapk3 (124970294): mitogen-activated protein kinase 3 [K04371; EC 2.7.11.24]
  Sgpp1 (124977848): sphingosine-1-phosphate phosphatase 1 [K04716; EC 3.1.3.114]
  Sgpp2 (124981069): sphingosine-1-phosphate phosphatase 2 [K04717; EC 3.1.3.114]
  Abcc1 (124969831): multidrug resistance-associated protein 1 [K05665; EC 7.6.2.3]
  Sgpl1 (124985729): LOW QUALITY PROTEIN: sphingosine-1-phosphate lyase 1-like [K01634; EC 4.1.2.27]
  S1pr1 (124964025): sphingosine 1-phosphate receptor 1 [K04288]
  S1pr2 (124968751): sphingosine 1-phosphate receptor 2 [K04292]
  Hras (124958599): GTPase HRas isoform X1 [K02833]
  124991017: GTPase KRas-like [K07827]
  Kras (124982118): GTPase KRas isoform X1 [K07827]
  Nras (124962389): GTPase NRas [K07828]
  Raf1 (124971006): RAF proto-oncogene serine/threonine-protein kinase isoform X1 [K04366; EC 2.7.11.1]
  Map2k1 (124977990): dual specificity mitogen-activated protein kinase kinase 1 [K04368; EC 2.7.12.2]
  Map2k2 (124969568): dual specificity mitogen-activated protein kinase kinase 2 [K04369; EC 2.7.12.2]
  Pdpk1 (124970168): 3-phosphoinositide-dependent protein kinase 1 isoform X1 [K06276; EC 2.7.11.1]
  Nos3 (124990691): nitric oxide synthase, endothelial [K13242; EC 1.14.13.39]
  Rac1 (124970154): ras-related C3 botulinum toxin substrate 1 isoform X1 [K04392]
  124971456: ras-related C3 botulinum toxin substrate 1-like [K04392]
  Rac2 (124982630): Ras-related C3 botulinum toxin substrate 2 [K07860]
  Rac3 (124980331): Ras-related C3 botulinum toxin substrate 3 [K07861]
  S1pr3 (124965518): sphingosine 1-phosphate receptor 3 [K04290]
  Gnaq (124964255): guanine nucleotide-binding protein G(q) subunit alpha [K04634]
  Prkca (124979014): protein kinase C alpha type isoform X1 [K02677; EC 2.7.11.13]
  Prkcb (124970211): LOW QUALITY PROTEIN: protein kinase C beta type-like [K19662; EC 2.7.11.13]
  Prkcg (124967611): protein kinase C gamma type [K19663; EC 2.7.11.13]
  S1pr4 (124969531): sphingosine 1-phosphate receptor 4 [K04293]
  S1pr5 (124968514): LOW QUALITY PROTEIN: sphingosine 1-phosphate receptor 5-like [K04295]
  124970276: guanine nucleotide-binding protein subunit alpha-12 [K04346]
  Gna13 (124979863): LOW QUALITY PROTEIN: guanine nucleotide-binding protein subunit alpha-13-like [K04639]
  124973058: LOW QUALITY PROTEIN: guanine nucleotide-binding protein subunit alpha-13-like [K04639]
  Rhoa (124993416): transforming protein RhoA [K04513]
  124989136: transforming protein RhoA-like isoform X1 [K04513]
  124976920: transforming protein RhoA-like [K04513]
  Rock1 (124965296): rho-associated protein kinase 1 isoform X1 [K04514; EC 2.7.11.39]
  Rock2 (124962770): rho-associated protein kinase 2 isoform X1 [K17388; EC 2.7.11.39]
  Pten (124984679): phosphatidylinositol 3,4,5-trisphosphate 3-phosphatase and dual-specificity protein phosphatase PTEN [K01110; EC 3.1.3.16, 3.1.3.48, 3.1.3.67]
  Nfkb1 (124994613): nuclear factor NF-kappa-B p105 subunit [K02580]
  Rela (124960546): transcription factor p65 [K04735]

[Compounds on the reference map, across all species]
L-Serine; Palmitoyl-CoA; Diacylglycerol; N-Acylsphingosine; Adenosine; Sphingosine; Ethanolamine phosphate; Nitric oxide; Sphingomyelin; Sphinganine; D-myo-Inositol 1,4,5-trisphosphate; Phosphatidylinositol-3,4,5-trisphosphate; Sphingosine 1-phosphate; Dihydroceramide; Peroxynitrite

[Related pathways]
  Sphingolipid metabolism; MAPK signaling pathway; Lysosome; PI3K-Akt signaling pathway
